Glycolysis in Pararhodobacter marinus

Class: Carbohydrate degradation. Proteins placed by automatic annotation (unreviewed entries).

Sub-pathway: D-glyceraldehyde 3-phosphate and glycerone phosphate from D-glucose
Step 2 of 4: glucose-6-phosphate isomerase (EC 5.3.1.9). Genes: pgi (C4N9_05085, A0A2U2CEY5)
  alpha-D-glucose 6-phosphate = beta-D-fructose 6-phosphate [RHEA:11816]

Sub-pathway: D-glyceraldehyde 3-phosphate from glycerone phosphate
Step 1 of 1: triose-phosphate isomerase (EC 5.3.1.1). Genes: tpiA (C4N9_13780, A0A2U2C7T9)
  D-glyceraldehyde 3-phosphate = dihydroxyacetone phosphate [RHEA:18585]

Sub-pathway: pyruvate from D-glyceraldehyde 3-phosphate
Step 2 of 5: phosphoglycerate kinase (EC 2.7.2.3). Genes: pgk (C4N9_05565, A0A2U2CE39)
  (2R)-3-phosphoglycerate + ATP = (2R)-3-phospho-glyceroyl phosphate + ADP [RHEA:14801]
Step 3 of 5: phosphoglycerate mutase (2,3-diphosphoglycerate-dependent) (EC 5.4.2.11); phosphoglycerate mutase (2,3-diphosphoglycerate-independent) (EC 5.4.2.12). Genes: gpmI (C4N9_14945, A0A2U2C772)
  (2R)-2-phosphoglycerate = (2R)-3-phosphoglycerate [RHEA:15901]
Step 4 of 5: phosphopyruvate hydratase (EC 4.2.1.11). Genes: eno (C4N9_02670, A0A2U2CFM0)
  (2R)-2-phosphoglycerate = phosphoenolpyruvate + H2O [RHEA:10164]
Step 5 of 5: pyruvate kinase (EC 2.7.1.40). Genes: pyk (C4N9_13330, A0A2U2C8X5)
  pyruvate + ATP = phosphoenolpyruvate + ADP + H(+) [RHEA:18157]
